Pathway: ABC transporters - Fidelibacter multiformis
KEGG pathway fml02010
Organism: Fidelibacter multiformis (Prokaryotes > Bacteria > Fidelibacterota > Fidelibacter)
Projected from a reference pathway through KEGG orthologs, so not all of it need apply to this organism.
Only part of this genome's gene assignments is listed here.
Class: Environmental Information Processing > Membrane transport

## Interactions and regulation (reference wiring, genes placed by orthology)
  Key: -> activation, -| inhibition, => induced expression, =| repressed expression, --- binding, -+- dissociation, ..> indirect effect, -/- lost interaction, ... state change.
  Lipopolysaccharide is linked to the complex of lptB + FMIA91_02290 [lptF] (relation type not given)
  Maltose/Maltodextrin is linked to ugpC_1/ugpC_2 (relation type not given)
  Galactose oligosaccharide/Cyclomaltodextrin/Maltodextrin is linked to ugpC_1/ugpC_2 (relation type not given)
  Melibiose/Raffinose/Isomaltotriose is linked to ugpC_1/ugpC_2 (relation type not given)
  Mannitol/D-Sorbitol is linked to ugpC_1/ugpC_2 (relation type not given)
  Sucrose/Maltose/alpha,alpha-Trehalose is linked to ugpC_1/ugpC_2 (relation type not given)
  Cellobiose is linked to ugpC_1/ugpC_2 (relation type not given)
  alpha-1,5-L-Arabinobiose/alpha-1,5-L-Arabinotriose/alpha-1,5-L-Arabinotetraose is linked to ugpC_1/ugpC_2 (relation type not given)
  Chitobiose is linked to ugpC_1/ugpC_2 (relation type not given)
  D-Glucose/D-Mannose is linked to ugpC_1/ugpC_2 (relation type not given)
  Zinc cation is linked to the complex of FMIA91_10920 [znuC] + FMIA91_10930 [znuA] (relation type not given)
  Cobalt ion is linked to FMIA91_05360 [cbiO] (relation type not given)
  Nickel is linked to FMIA91_05360 [cbiO] (relation type not given)
  Biotin is linked to FMIA91_14180 [bioY] (relation type not given)
  Biotin is linked to FMIA91_14180 [bioY] (relation type not given)

## Genes
  FMIA91_05360: hypothetical protein [K02006]
  FMIA91_14180: biotin transporter BioY [K03523]
  lptB (FMIA91_05480): lipopolysaccharide export system ATP-binding protein [K06861; EC 7.5.2.5]
  FMIA91_02290: LptF/LptG family permease [K07091]
  ftsE (FMIA91_06270): cell division transport system ATP-binding protein [K09812]
  FMIA91_10930: zinc ABC transporter substrate-binding protein [K09815]
  FMIA91_10920: ABC transporter ATP-binding protein [K09817; EC 7.2.2.20]
  ugpC_1 (FMIA91_17220): multiple sugar transport system ATP-binding protein [K10112; EC 7.5.2.-]
  ugpC_2 (FMIA91_21400): multiple sugar transport system ATP-binding protein [K10112; EC 7.5.2.-]
  FMIA91_12010: ABC transporter ATP-binding protein [K11085; EC 7.5.2.6]
